One subsystem of EMBL GEMs Prauserella rugosa NRRL B 2295, a genome-scale metabolic model of Prauserella rugosa NRRL B 2295: 3 reactions and 4 genes.
The model file names no subsystems; reactions are grouped by the subsystem or pathway that their identifiers have in BiGG, VMH, KEGG or MetaCyc, so a group may be only a fragment of its pathway.

1. Beta-glucosidase, EC 3.2.1.74
   H2O + Cellobiose -> 2 D-Glucose  (cytosol)
   Genes: WP_030531549.1 or WP_030532018.1

2. Alpha glucosidase, EC 3.2.1.20
   H2O + Maltose -> 2 D-Glucose  (cytosol)
   Genes: WP_030530696.1

3. Maltose phosphorylase, EC 2.4.1.8
   Maltose + Phosphate -> D-Glucose + Beta D Glucose 1 phosphate  (cytosol)
   Genes: WP_030534525.1

Subsystem: Starch and sucrose metabolism